Organism: Cucumis sativus
Source: CucumberCyc enzyme list, placed on PMN pathways by enzyme name (computationally predicted pathway/genome database)

Reaction steps:
1. chlorophyll a + 3 H+ => pheophytin a + Mg2+ (EC 4.99.1.10)
   enzyme: magnesium dechelatase, encoded by Cucsa.077260
2. pheophytin a + H2O => pheophorbide a + phytol + 2 H+ (EC 3.1.1.14)
   enzyme: pheophytinase a, encoded by Cucsa.115640, Cucsa.128250, Cucsa.325860, Cucsa.152800, Cucsa.106620
   enzyme: Chlorophyllase, encoded by Cucsa.386840, Cucsa.168360, Cucsa.033830
3. pheophorbide a + dioxygen + 2 reduced ferredoxin [iron-sulfur] cluster + 2 H+ => epoxypheophorbide a + H2O + 2 oxidized ferredoxin [iron-sulfur] cluster
   enzyme: pheophorbide a oxygenase, encoded by Cucsa.200370, Cucsa.200390, Cucsa.200400, Cucsa.142410, Cucsa.142420, Cucsa.142430, Cucsa.142440, Cucsa.271340
4. epoxypheophorbide a + H2O => red chlorophyll catabolite (spontaneous)
5. red chlorophyll catabolite + 2 reduced ferredoxin [iron-sulfur] cluster + 2 H+ => primary fluorescent chlorophyll catabolite + 2 oxidized ferredoxin [iron-sulfur] cluster (EC 1.3.7.12)
   enzyme: red chlorophyll catabolite reductase, encoded by Cucsa.367000

Genes (18): Cucsa.077260, Cucsa.115640, Cucsa.128250, Cucsa.325860, Cucsa.152800, Cucsa.386840, Cucsa.168360, Cucsa.106620, Cucsa.033830, Cucsa.200370, Cucsa.200390, Cucsa.200400, Cucsa.142410, Cucsa.142420, Cucsa.142430, Cucsa.142440, Cucsa.271340, Cucsa.367000

This is the pathway chlorophyll a degradation II

Identifier: PWY-6927
Pathway class: Chlorophyll a Degradation
Linked pathways: chlorophyll a -> chlorophyll cycle
Evidence in the reference record: computational

Summary (from the reference record of this pathway):
General Background Chlorophyll degradation, corresponding to the loss of green color, is an integral part of leaf senescence and fruit ripening [PMID 16113212, 15012204, 10767575, 12675736]. Chlorophyll degradation may follow one of two routes, likely depending on the physiogical context in which it occurs. This pathway, chlorophyll a degradation II, begins in the chloroplast and may be the primary route for chlorophyll degradation in senescing leaves in Arabidopsis thaliana col and other species, such as broccoli (Brassica oleracea) [PMID 19304936, 20727617]. Meanwhile, the chlorophyll a degradation I pathway may be cytosolic and may operate during fruit senescence and in response to pathogens and wounding [PMID 15598807, 18633118]. Both of these pathways appear to lead to the production of a colourless, blue-fluorescing intermediate (primary fluorescent chlorophyll catabolite or pFCC) via the formation of a red chlorophyll catabolite (RCC). Following export of pFCC from the chloroplast, the final steps of chlorophyll catabolism are species-specific and involve a diversity of modifications of pFCC before the catabolites are finally stored in the vacuole in the form of a nonfluorescent chlorophyll catabolite, or NCCs [PMID 15012204, 16448336]. NCCs share a common tetrapyrrolic skeleton with an oxygenolytically opened porphyrin macrocycle, with peripheral, species-specific modification at several side chains within different NCCs. The final conversion of modified FCCs to NCCs is a non-enzymatic reaction catalyzed by the acidic vacuolar pH. About This Pathway In this route of chlorophyll degradation, the magnesium is removed from chlorophyll a prior to the dephytylation step. The first enzyme in this pathway has not been discovered to date, but the pheophyinase (PPH) enzyme catalyzing the second reaction in Arabidopsis thaliana col has been identified and characterized [PMID 19304936]. Evidence for this alternative route was collected after it was observed that the two chlorophyllases that catalyze the first step of the chlorophyll a degradation I variant pathway are not required for chlorophyll breakdown during leaf senescence in Arabidopsis thaliana col [PMID 17996203]. It was also noted that PPH transcript levels are upregulated in senescing Arabidopsis leaves [PMID 19304936]. The next two steps, which are shared by both variant pathways, are decisive in the loss of green colour. The ring-opening of, and production of the first identifiable colourless product pFCC from pheophorbide a requires two proteins from gerontoplasts membranes and stroma. Opening of the ring through oxygenolysis of pheophorbide a is catalyzed by the membrane-localized, nonheme iron-containing monooxygenase, pheophorbide a oxygenase (PaO) which yields red bilin RCC. This compound is channeled to RCCR which further reduces it to form pFCC. Both enzymes use reduced ferredoxin as immediate electron donor [PMID 15012204].
